Organism: Pomatorhinus ruficollis. Proteins placed by automatic annotation (unreviewed entries).

Other members. Genes: Acac (PORRUF_R11714, A0A7L4J0T4)

Pathway: malonyl-CoA biosynthesis (lipid metabolism) in Pomatorhinus ruficollis.
